Protein translocation > mitochondrion > inner mitochondrion membrane TIM translocation system > accessory PAM module > associated co-chaperone component Pam16
Manihot esculenta, MapMan bin assignment (MapMan store resource 540)

Identifier: 23.2.2.6.3
Parent bin: Protein translocation > mitochondrion > inner mitochondrion membrane TIM translocation system > accessory PAM module

Genes assigned to this bin (2):
- LOC110631046 (mitochondrial import inner membrane translocase subunit PAM16 like 1)
- LOC110614058 (mitochondrial import inner membrane translocase subunit PAM16 like 2)
